One subsystem of AGORA2 Intestinibacter bartlettii ERR1022418, a genome-scale metabolic model of Intestinibacter bartlettii ERR1022418, version 2.01: 22 reactions and 20 genes.
Reactions are grouped by the subsystem they have in other AGORA2 strains.

reaction | equation | compartment | EC | gene rule | PMID
4-amino-4-deoxychorismate synthase | chorismate + L-glutamine -> 4-amino-4-deoxychorismate + L-glutamate | cytoplasm | 2.6.1.85 | ERR1022418.contigs.RAST.CDS.2403 or ERR1022418.contigs.RAST.CDS.2404 | -
4-aminobenzoate synthase | 4-amino-4-deoxychorismate -> 4-Aminobenzoate + proton + Pyruvate | cytoplasm | 4.1.3.38 | ERR1022418.contigs.RAST.CDS.2405 | -
dihydropteroate synthase | 2-Amino-4-hydroxy-6-hydroxymethyl-7,8-dihydropteridine + 4-Aminobenzoate -> Dihydropteroate + Water | cytoplasm | 2.5.1.15 | ERR1022418.contigs.RAST.CDS.2408 | -
dihydrofolate synthase | ATP + Dihydropteroate + L-glutamate -> ADP + 7,8-Dihydrofolate + proton + hydrogenphosphate | cytoplasm | 6.3.2.12 | ERR1022418.contigs.RAST.CDS.1547 and ERR1022418.contigs.RAST.CDS.1547 | -
Dihydrofolate Reductase | 7,8-Dihydrofolate + proton + Nicotinamide adenine dinucleotide phosphate - reduced <-> Nicotinamide adenine dinucleotide phosphate + 5,6,7,8-Tetrahydrofolate | cytoplasm | 1.5.1.3 | - | -
TetrahydrofolateL-glutamate gamma-ligase (ADP-forming) | ATP + L-glutamate + 5,6,7,8-Tetrahydrofolate -> ADP + proton + hydrogenphosphate + Tetrahydrofolyl-[Glu](2) | cytoplasm | 6.3.2.17 | ERR1022418.contigs.RAST.CDS.1547 and ERR1022418.contigs.RAST.CDS.1547 | -
Formate-Tetrahydrofolate Ligase | ATP + Formate + 5,6,7,8-Tetrahydrofolate -> 10-Formyltetrahydrofolate + ADP + hydrogenphosphate | cytoplasm | 6.3.2.17 | ERR1022418.contigs.RAST.CDS.57 or ERR1022418.contigs.RAST.CDS.1853 or ERR1022418.contigs.RAST.CDS.546 or ERR1022418.contigs.RAST.CDS.796 or ERR1022418.contigs.RAST.CDS.1393 or ERR1022418.contigs.RAST.CDS.594 | -
Folylpolyglutamate Synthetase (10Fthf) | 10-Formyltetrahydrofolate + ATP + 4 L-glutamate -> 10-formyltetrahydrofolate-[Glu](5) + ADP + 3 Water + proton + hydrogenphosphate | cytoplasm | 6.3.2.17 | ERR1022418.contigs.RAST.CDS.1547 and ERR1022418.contigs.RAST.CDS.1547 | -
Methenyltetrahydrofolate Cyclohydrolase | Water + 5,10-Methenyltetrahydrofolate <-> 10-Formyltetrahydrofolate + proton | cytoplasm | 3.5.4.9 | ERR1022418.contigs.RAST.CDS.796 or ERR1022418.contigs.RAST.CDS.546 or ERR1022418.contigs.RAST.CDS.1393 or ERR1022418.contigs.RAST.CDS.594 or ERR1022418.contigs.RAST.CDS.57 or ERR1022418.contigs.RAST.CDS.1853 or (ERR1022418.contigs.RAST.CDS.1851 and ERR1022418.contigs.RAST.CDS.1851) | -
Glutamate formiminotransferase (EC 2.1.2.5) @ Glutamate formyltransferase | 5-Formiminotetrahydrofolate + L-glutamate <-> N-Formimidoyl-L-glutamate + proton + 5,6,7,8-Tetrahydrofolate | cytoplasm | 2.1.2.5 | ERR1022418.contigs.RAST.CDS.2725 | -
dihydropteroate synthase | 2-Amino-4-hydroxy-6-hydroxymethyl-7,8-dihydropteridine diphosphate + 4-Aminobenzoate -> Dihydropteroate + Diphosphate | cytoplasm | 2.5.1.15 | ERR1022418.contigs.RAST.CDS.2408 | -
alkaline phosphatase (Dihydroneopterin) | 7,8-dihydroneopterin 3-triphosphate(4-) + 3 Water -> Dihydroneopterin + 2 proton + 3 hydrogenphosphate | cytoplasm | 3.1.3.1 | - | -
dihydroneopterin aldolase | Dihydroneopterin -> 2-Amino-4-hydroxy-6-hydroxymethyl-7,8-dihydropteridine + glycolaldehyde | cytoplasm | 4.1.2.25 | ERR1022418.contigs.RAST.CDS.2409 | -
2-amino-4-hydroxy-6-hydroxymethyldihydropteridine diphosphokinase | 2-Amino-4-hydroxy-6-hydroxymethyl-7,8-dihydropteridine + ATP -> 2-Amino-4-hydroxy-6-hydroxymethyl-7,8-dihydropteridine diphosphate + AMP + proton | cytoplasm | 2.7.6.3 | ERR1022418.contigs.RAST.CDS.2410 | -
Formiminotetrahydrofolate Cyclodeaminase (Ec 4.3.1.4) | 5-Formiminotetrahydrofolate + 2 proton <-> 5,10-Methenyltetrahydrofolate + Ammonium | cytoplasm | 3.2.1.18 | ERR1022418.contigs.RAST.CDS.2727 or ERR1022418.contigs.RAST.CDS.1852 | -
Methylenetetrahydrofolate Dehydrogenase (NADP) | 5,10-Methylenetetrahydrofolate + Nicotinamide adenine dinucleotide phosphate <-> 5,10-Methenyltetrahydrofolate + Nicotinamide adenine dinucleotide phosphate - reduced | cytoplasm | 1.5.1.5 | ERR1022418.contigs.RAST.CDS.1851 and ERR1022418.contigs.RAST.CDS.1851 | -
5-Formethyltetrahydrofolate Cyclo-Ligase | 5-formyltetrahydrofolate(2-) + ATP -> ADP + 5,10-Methenyltetrahydrofolate + hydrogenphosphate | cytoplasm | 6.3.3.2 | ERR1022418.contigs.RAST.CDS.189 | -
methylenetetrahydrofolate reductase NADPH2 | 5-Methyltetrahydrofolate + Nicotinamide adenine dinucleotide phosphate <-> 2 proton + 5,10-Methylenetetrahydrofolate + Nicotinamide adenine dinucleotide phosphate - reduced | cytoplasm | 1.5.1.20 | ERR1022418.contigs.RAST.CDS.1849 | -
GTP 7, 8-8, 9-Dihydrolase | GTP + Water -> Formamidopyrimidine nucleoside triphosphate | cytoplasm | 3.5.4.16 | ERR1022418.contigs.RAST.CDS.2407 | -
Formamidopyrimidine Nucleoside Triphosphate 7, 8-8, 9-Dihydrolase | Formamidopyrimidine nucleoside triphosphate + Water -> 2,5-Diaminopyrimidine nucleoside triphosphate + Formate + proton | cytoplasm | 3.5.4.16 | ERR1022418.contigs.RAST.CDS.2407 | -
GTP 7, 8-8, 9-Dihydrolase | 2,5-Diaminopyrimidine nucleoside triphosphate -> 2,5-Diamino-6-(5-triphosphoryl-3,4-trihydroxy-2-oxopentyl)- amino-4-oxopyrimidine | cytoplasm | 3.5.4.16 | ERR1022418.contigs.RAST.CDS.2407 | -
2-Amino-4-Hydroxy-6- (Erythro-1, 2, 3-Trihydroxypropyl) Dihydropteridine Triphosphate 7, 8-8, 9-Dihydrolase | 7,8-dihydroneopterin 3-triphosphate(4-) + Water -> 2,5-Diamino-6-(5-triphosphoryl-3,4-trihydroxy-2-oxopentyl)- amino-4-oxopyrimidine | cytoplasm | 3.5.4.16 | ERR1022418.contigs.RAST.CDS.2407 | -

Genes: ERR1022418.contigs.RAST.CDS.2405, ERR1022418.contigs.RAST.CDS.2403, ERR1022418.contigs.RAST.CDS.2404, ERR1022418.contigs.RAST.CDS.1547, ERR1022418.contigs.RAST.CDS.2409, ERR1022418.contigs.RAST.CDS.2408, ERR1022418.contigs.RAST.CDS.2727, ERR1022418.contigs.RAST.CDS.1852, ERR1022418.contigs.RAST.CDS.189, ERR1022418.contigs.RAST.CDS.57, ERR1022418.contigs.RAST.CDS.1853, ERR1022418.contigs.RAST.CDS.546, ERR1022418.contigs.RAST.CDS.796, ERR1022418.contigs.RAST.CDS.1393, ERR1022418.contigs.RAST.CDS.594, ERR1022418.contigs.RAST.CDS.2725, ERR1022418.contigs.RAST.CDS.2410, ERR1022418.contigs.RAST.CDS.1849, ERR1022418.contigs.RAST.CDS.1851, ERR1022418.contigs.RAST.CDS.2407

Subsystem: Folate metabolism